# mTOR signaling pathway - Sturnus vulgaris (common starling)
KEGG pathway svg04150
Organism: Sturnus vulgaris (common starling) (Eukaryotes > Animals > Birds > Passeriformes)
The steps and any description are KEGG's general ones. This genome's genes are matched to them by orthology.
Class: Environmental Information Processing > Signal transduction

Interactions and regulation (reference wiring, genes placed by orthology)
Key: -> activation, -| inhibition, => induced expression, =| repressed expression, --- binding, -+- dissociation, ..> indirect effect, -/- lost interaction, ... state change.
L-Arginine -| CASTOR1
CASTOR1 -| MIOS group (MIOS, SEH1L, WDR24, WDR59, SEC13)
CASTOR1 --- CASTOR2
MIOS group -| DEPDC5/NPRL2/NPRL3
DEPDC5/NPRL2/NPRL3 -| 106853745 [RRAGA_B]
106853745 [RRAGA_B] --- RRAGD/RRAGC
SLC7A5 --- SLC3A2
AMP -> PRKAA2/PRKAA1
PRKAA2/PRKAA1 -> the complex of TSC1/TSC2 + TBC1D7 (phosphorylation)
PRKAA2/PRKAA1 -| MTOR (phosphorylation)
the complex of TSC1/TSC2 + TBC1D7 -| RHEB
RHEB -> MTOR
MTOR --- MLST8; TELO2; RPTOR; TTI1
MTOR -> CLIP1; GRB10; LPIN2/LPIN3/LPIN1; RPS6KB1/RPS6KB2 (phosphorylation)
MTOR -| ULK1/ULK2; EIF4EBP1 (phosphorylation)
TELO2 --- TTI1
EIF4EBP1 -| EIF4E2/EIF4E/EIF4E1B
RPS6KB1/RPS6KB2 -> EIF4B; RPS6 (phosphorylation)
the complex of STK11 + STRADA/STRADB + CAB39L/CAB39 -> PRKAA2/PRKAA1 (phosphorylation)
SLC38A9 -> LAMTOR1 group (LAMTOR1, LAMTOR2, LAMTOR3, LAMTOR5)
LAMTOR1 group -> the complex of 106853745 [RRAGA_B] + RRAGD/RRAGC
the complex of 106853745 [RRAGA_B] + RRAGD/RRAGC -> MTOR
ATP6V1A group (ATP6V1A, ATP6V1B1, ATP6V1B2, ATP6V1C1, ATP6V1C2, ATP6V1D, ATP6V1E1, ATP6V1F, ATP6V1G1, ATP6V1G3, ATP6V1H, 106863865 [ATPeV1A]) -> LAMTOR1 group
FNIP1/FNIP2 --- FLCN
the complex of FLCN + FNIP1/FNIP2 -> the complex of 106853745 [RRAGA_B] + RRAGD/RRAGC
SKP2 -| 106853745 [RRAGA_B] (ubiquitination)
RNF152 -| 106853745 [RRAGA_B] (ubiquitination)
WNT1 group (WNT1, WNT2, WNT2B, WNT3A, WNT3, WNT4, WNT5A, WNT5B, WNT6, WNT7B, WNT7A, WNT9A, WNT9B, WNT10A, WNT11, WNT16, 106857819 [WNT4], 106859043 [WNT11]) -> the complex of FZD1 group (FZD1, FZD7, FZD2, FZD3, FZD4, FZD5, FZD8, FZD6, FZD9, FZD10) + LRP5/LRP6
the complex of FZD1 group + LRP5/LRP6 -> DVL3/DVL1
DVL3/DVL1 -| GSK3B
GSK3B -> the complex of TSC1/TSC2 + TBC1D7 (phosphorylation)
FZD1 group --- LRP5/LRP6
TNFRSF1A -> IKBKB
IKBKB -| the complex of TSC1/TSC2 + TBC1D7 (phosphorylation)
DDIT4 -> the complex of TSC1/TSC2 + TBC1D7
DEPTOR/106851727 [DEPTOR] -| MTOR
PTEN -| Phosphatidylinositol-3,4,5-trisphosphate (phosphorylation)
Phosphatidylinositol-3,4,5-trisphosphate -> PDPK1
PDPK1 -> AKT1/AKT3 (phosphorylation)
AKT1/AKT3 -> CHUK
AKT1/AKT3 -| the complex of TSC1/TSC2 + TBC1D7 (phosphorylation)
CHUK -> MTOR (phosphorylation)
MTOR --- RICTOR
MTOR -> RHOA; PRKCA/PRKCB; SGK1 (phosphorylation)
RICTOR --- MAPKAP1; PRR5L/PRR5
IGF1/INS -> IGF1R/INSR
IGF1R/INSR -> GRB2; IRS1
GRB2 -> SOS2/SOS1
SOS2/SOS1 -> HRAS/KRAS/NRAS
HRAS/KRAS/NRAS -> BRAF/RAF1
BRAF/RAF1 -> MAP2K1/MAP2K2 (phosphorylation)
MAP2K1/MAP2K2 -> MAPK1 (phosphorylation)
MAPK1 -> RPS6KA2 group (RPS6KA2, RPS6KA3, RPS6KA6, RPS6KA1, 106864503 [RPS6KA]) (phosphorylation)
MAPK1 -| the complex of TSC1/TSC2 + TBC1D7 (phosphorylation)
RPS6KA2 group -| the complex of TSC1/TSC2 + TBC1D7 (phosphorylation)
IRS1 -> PIK3CB group (PIK3CB, PIK3CA, PIK3CD, PIK3R3, PIK3R1, PIK3R2) (phosphorylation)
PIK3CB group -> Phosphatidylinositol-3,4,5-trisphosphate
PIK3CB group -> MTOR (phosphorylation)
GRB10 -| IGF1R/INSR
RPS6KB1/RPS6KB2 -| IRS1 (phosphorylation)

Genes
WNT2 (106862909): wingless-type MMTV integration site family, member 2 [K00182]
WNT2B (106863880): wingless-type MMTV integration site family, member 2 [K00182]
WNT3A (106851578): wingless-type MMTV integration site family, member 3 [K00312]
WNT3 (106858285): wingless-type MMTV integration site family, member 3 [K00312]
WNT4 (106856445): wingless-type MMTV integration site family, member 4 [K00408]
106857819: wingless-type MMTV integration site family, member 4 [K00408]
WNT5A (106849160): wingless-type MMTV integration site family, member 5 [K00444]
WNT5B (106849421): wingless-type MMTV integration site family, member 5 [K00444]
WNT6 (106860272): wingless-type MMTV integration site family, member 6 [K00445]
WNT7B (106855595): wingless-type MMTV integration site family, member 7 [K00572]
WNT7A (106864040): wingless-type MMTV integration site family, member 7 [K00572]
PIK3CB (106849578): phosphatidylinositol 4,5-bisphosphate 3-kinase catalytic subunit beta isoform [K00922; EC 2.7.1.153]
PIK3CA (106850308): phosphatidylinositol 4,5-bisphosphate 3-kinase catalytic subunit alpha isoform [K00922; EC 2.7.1.153]
PIK3CD (106858869): phosphatidylinositol 4,5-bisphosphate 3-kinase catalytic subunit delta isoform isoform X1 [K00922; EC 2.7.1.153]
WNT9A (106851630): wingless-type MMTV integration site family, member 9 [K01064]
WNT9B (106858224): wingless-type MMTV integration site family, member 9 [K01064]
PTEN (106856712): phosphatidylinositol 3,4,5-trisphosphate 3-phosphatase and dual-specificity protein phosphatase PTEN [K01110; EC 3.1.3.16, 3.1.3.48, 3.1.3.67]
WNT10A (106860273): wingless-type MMTV integration site family, member 10 [K01357]
WNT11 (106856621): wingless-type MMTV integration site family, member 11 [K01384]
106859043: wingless-type MMTV integration site family, member 11 [K01384]
WNT16 (106854049): wingless-type MMTV integration site family, member 16 [K01558]
ATP6V1H (106856351): V-type H+-transporting ATPase subunit H [K02144]
ATP6V1A (106857856): V-type proton ATPase catalytic subunit A [K02145; EC 7.1.2.2]
106863865: V-type proton ATPase catalytic subunit A-like [K02145; EC 7.1.2.2]
ATP6V1B1 (106861242): V-type H+-transporting ATPase subunit B [K02147]
ATP6V1B2 (106863073): V-type H+-transporting ATPase subunit B [K02147]
ATP6V1C1 (106855040): V-type H+-transporting ATPase subunit C [K02148]
ATP6V1C2 (106865111): V-type H+-transporting ATPase subunit C [K02148]
ATP6V1D (106849055): V-type H+-transporting ATPase subunit D [K02149]
ATP6V1E1 (106849435): V-type H+-transporting ATPase subunit E [K02150]
ATP6V1F (106862033): V-type H+-transporting ATPase subunit F [K02151]
ATP6V1G1 (106856017): V-type H+-transporting ATPase subunit G [K02152]
ATP6V1G3 (106857341): V-type H+-transporting ATPase subunit G [K02152]
FZD2 (106858287): frizzled 2 [K02235]
FZD3 (106859339): frizzled 3 [K02329]
DVL3 (106850349): segment polarity protein dishevelled [K02353]
DVL1 (106858885): segment polarity protein dishevelled [K02353]
FZD4 (106852858): frizzled 4 [K02354]
FZD5 (106855063): frizzled 5/8 [K02375]
FZD8 (106861946): frizzled 5/8 [K02375]
FZD8 (106862939): frizzled 5/8 [K02375]
FZD6 (106855025): frizzled 6 [K02376]
FZD1 (106852825): frizzled 1/7 [K02432]
FZD7 (106855108): frizzled 1/7 [K02432]
PIK3R3 (106850601): phosphatidylinositol 3-kinase regulatory subunit gamma isoform X1 [K02649]
PIK3R1 (106856206): phosphatidylinositol 3-kinase regulatory subunit alpha isoform X1 [K02649]
PIK3R2 (106857134): phosphatidylinositol 3-kinase regulatory subunit beta [K02649]
PRKCA (106856952): protein kinase C alpha type [K02677; EC 2.7.11.13]
HRAS (106851547): GTPase HRas [K02833]
FZD9 (106856266): frizzled 9/10 [K02842]
FZD10 (106859981): frizzled 9/10 [K02842]
RPS6 (106849976): small subunit ribosomal protein S6e [K02991]
LRP5 (106851528): low density lipoprotein receptor-related protein 5/6 [K03068]
LRP6 (106855710): low density lipoprotein receptor-related protein 5/6 [K03068]
GSK3B (106860831): glycogen synthase kinase-3 beta isoform X1 [K03083; EC 2.7.11.26]
SOS2 (106858940): son of sevenless [K03099]
SOS1 (106862253): son of sevenless [K03099]
TNFRSF1A (106860847): tumor necrosis factor receptor superfamily member 1A [K03158]
WNT1 (106862662): wingless-type MMTV integration site family, member 1 [K03209]
EIF4B (106863516): translation initiation factor 4B [K03258]
EIF4E2 (106850360): translation initiation factor 4E [K03259]
EIF4E (106852562): translation initiation factor 4E [K03259]
EIF4E1B (106852929): translation initiation factor 4E [K03259]
SKP2 (106852735): S-phase kinase-associated protein 2 isoform X1 [K03875]
GRB2 (106854311): growth factor receptor-bound protein 2 [K04364]
BRAF (106849383): serine/threonine-protein kinase B-raf isoform X1 [K04365; EC 2.7.11.1]
RAF1 (106849281): RAF proto-oncogene serine/threonine-protein kinase [K04366; EC 2.7.11.1]
MAP2K1 (106852168): dual specificity mitogen-activated protein kinase kinase 1 [K04368; EC 2.7.12.2]
MAP2K2 (106859747): dual specificity mitogen-activated protein kinase kinase 2 [K04369; EC 2.7.12.2]
LAMTOR3 (106852574): ragulator complex protein LAMTOR3 [K04370]
MAPK1 (106864856): mitogen-activated protein kinase 1 [K04371; EC 2.7.11.24]
RPS6KA2 (106852874): ribosomal protein S6 kinase alpha-2 [K04373; EC 2.7.11.1]
RPS6KA3 (106852896): ribosomal protein S6 kinase alpha-3 isoform X1 [K04373; EC 2.7.11.1]
RPS6KA6 (106860403): ribosomal protein S6 kinase alpha-6 isoform X1 [K04373; EC 2.7.11.1]
RPS6KA1 (106861876): ribosomal protein S6 kinase alpha-1 isoform X1 [K04373; EC 2.7.11.1]
106864503: ribosomal protein S6 kinase alpha-3-like isoform X1 [K04373; EC 2.7.11.1]
AKT1 (106850505): RAC-alpha serine/threonine-protein kinase [K04456; EC 2.7.11.1]
AKT3 (106854253): RAC-gamma serine/threonine-protein kinase isoform X1 [K04456; EC 2.7.11.1]
CHUK (106856724): inhibitor of nuclear factor kappa-B kinase subunit alpha isoform X1 [K04467; EC 2.7.11.10]
RHOA (106849172): transforming protein RhoA [K04513]
INS (106859791): insulin [K04526]
INSR (106857106): insulin receptor [K04527; EC 2.7.10.1]
RPS6KB1 (106853412): ribosomal protein S6 kinase beta-1 isoform X1 [K04688; EC 2.7.11.1]
RPS6KB2 (106854646): ribosomal protein S6 kinase beta-2 [K04688; EC 2.7.11.1]
RPS6KB1 (106856075): ribosomal protein S6 kinase beta-1 [K04688; EC 2.7.11.1]
IGF1R (106852146): insulin-like growth factor 1 receptor isoform X1 [K05087; EC 2.7.10.1]
IGF1 (106853619): insulin-like growth factor 1 [K05459]
PDPK1 (106859269): 3-phosphoinositide-dependent protein kinase 1 isoform X1 [K06276; EC 2.7.11.1]
SLC3A2 (106864431): solute carrier family 3, member 2 [K06519]
PRKAA2 (106849750): 5'-AMP-activated protein kinase catalytic subunit alpha-2 [K07198; EC 2.7.11.31]
PRKAA1 (106852738): 5'-AMP-activated protein kinase catalytic subunit alpha-1 [K07198; EC 2.7.11.31]
MTOR (106856407): serine/threonine-protein kinase mTOR isoform X1 [K07203; EC 2.7.11.1]
RPTOR (106859879): regulatory associated protein of mTOR [K07204]
EIF4EBP1 (106862080): eukaryotic translation initiation factor 4E binding protein 1 [K07205]
TSC1 (106851361): tuberous sclerosis 1 [K07206]
TSC2 (106859288): tuberous sclerosis 2 [K07207]
RHEB (106851600): Ras homolog enriched in brain [K07208]
IKBKB (106862058): inhibitor of nuclear factor kappa-B kinase subunit beta [K07209; EC 2.7.11.10]
STK11 (106857085): serine/threonine-protein kinase STK11 [K07298; EC 2.7.11.1]
KRAS (106860955): GTPase KRas isoform X1 [K07827]
NRAS (106851063): GTPase NRas [K07828]
MLST8 (106859314): target of rapamycin complex subunit LST8 [K08266]
RICTOR (106852711): rapamycin-insensitive companion of mTOR [K08267]
ULK2 (106853351): serine/threonine-protein kinase ULK2 [K08269; EC 2.7.11.1]
DDIT4 (106856720): DNA-damage-inducible transcript 4 [K08270]
STRADA (106861203): STE20-related kinase adapter protein alpha isoform X1 [K08271]
CAB39L (106848724): calcium binding protein 39 [K08272]
CAB39 (106849581): calcium binding protein 39 [K08272]
FLCN (106849990): folliculin [K09594]
CLIP1 (106852385): CAP-Gly domain-containing linker protein 1 [K10421]
TELO2 (106861671): telomere length regulation protein TEL2 homolog [K11137]
SGK1 (106851917): serine/threonine-protein kinase Sgk1 isoform X1 [K13302; EC 2.7.11.1]
SLC7A5 (106852081): solute carrier family 7 (L-type amino acid transporter), member 5 [K13780]
SEC13 (106851806): protein transport protein SEC13 [K14004]
SEH1L (106849942): nucleoporin SEH1 [K14299]
SLC38A9 (106859624): solute carrier family 38 (sodium-coupled neutral amino acid transporter), member 9 [K14995]
RNF152 (106850816): E3 ubiquitin-protein ligase RNF152 [K15705; EC 2.3.2.27]
LPIN2 (106850155): phosphatidate phosphatase LPIN2 isoform X1 [K15728; EC 3.1.3.4]
LPIN3 (106857737): phosphatidate phosphatase LPIN3 [K15728; EC 3.1.3.4]
LPIN1 (106865102): phosphatidate phosphatase LPIN1 isoform X1 [K15728; EC 3.1.3.4]
IRS1 (106854141): insulin receptor substrate 1 [K16172]
106853745: Ras-related GTP-binding protein A/B [K16185]
RRAGD (106854109): Ras-related GTP-binding protein C/D [K16186]
RRAGC (106856154): Ras-related GTP-binding protein C/D [K16186]
LAMTOR5 (106850949): ragulator complex protein LAMTOR5 [K16344]
STRADB (106855106): STE20-related kinase adapter protein beta [K17532]
PRKCB (106859275): protein kinase C beta type isoform X1 [K19662; EC 2.7.11.13]
GRB10 (106850738): growth factor receptor-bound protein 10 [K20064]
TBC1D7 (106854544): TBC1 domain family member 7 [K20396]
LAMTOR1 (106856600): ragulator complex protein LAMTOR1 [K20397]
LAMTOR2 (106861144): ragulator complex protein LAMTOR2 [K20398]
FNIP1 (106862507): folliculin-interacting protein 1 [K20400]
FNIP2 (106857529): folliculin-interacting protein 2 [K20401]
DEPTOR (106849489): DEP domain-containing mTOR-interacting protein [K20402]
106851727: DEP domain-containing mTOR-interacting protein [K20402]
TTI1 (106861611): TELO2-interacting protein 1 homolog isoform X1 [K20403]
DEPDC5 (106864925): SEA/GATOR complex protein SEA1/DEPDC5 [K20404]
NPRL2 (106849224): nitrogen permease regulator 2 [K20405]
NPRL3 (106862127): nitrogen permease regulator 3 [K20406]
MIOS (106854513): SEA/GATOR complex protein SEA4/MIOS [K20407]
WDR24 (106860607): SEA/GATOR complex protein SEA2/WDR24 [K20408]
WDR59 (106855843): SEA/GATOR complex protein SEA3/WDR59 [K20409]
MAPKAP1 (106855394): target of rapamycin complex 2 subunit MAPKAP1/AVO1 [K20410]
PRR5L (106851518): proline-rich protein 5 [K20411]
PRR5 (106855519): proline-rich protein 5 [K20411]
ULK1 (106852388): serine/threonine-protein kinase ULK1 isoform X1 [K21357; EC 2.7.11.1]
CASTOR1 (106864822): cytosolic arginine sensor for mTORC1 subunit 1 [K23080]
CASTOR2 (106862537): cytosolic arginine sensor for mTORC1 subunit 2 [K23081]
